Pathway: Citrate cycle (TCA cycle) - Microbacterium binotii
KEGG pathway mbin00020
Organism: Microbacterium binotii (Prokaryotes > Bacteria > Actinomycetota > Microbacterium)
Genes are placed on KEGG's reference pathway by orthology. The organism may not use every step.
Only part of this genome's gene assignments is listed here.
Class: Metabolism > Carbohydrate metabolism

The citrate cycle (TCA cycle, Krebs cycle) is an important aerobic pathway for the final steps of the oxidation of carbohydrates and fatty acids. The cycle starts with acetyl-CoA, the activated form of acetate, derived from glycolysis and pyruvate oxidation for carbohydrates and from beta oxidation of fatty acids. The two-carbon acetyl group in acetyl-CoA is transferred to the four-carbon compound of oxaloacetate to form the six-carbon compound of citrate. In a series of reactions two carbons in citrate are oxidized to CO2 and the reaction pathway supplies NADH for use in the oxidative phosphorylation and other metabolic processes. The pathway also supplies important precursor metabolites including 2-oxoglutarate. At the end of the cycle the remaining four-carbon part is transformed back to oxaloacetate. According to the genome sequence data, many organisms seem to lack genes for the full cycle, but contain genes for specific segments.

Citrate cycle (TCA cycle, Krebs cycle) (module M00009, complete in this genome):
(1) Acetyl-CoA + Oxaloacetate <=> Citrate. Citrate + CoA <=> Acetyl-CoA + H2O + Oxaloacetate (R00351, EC 2.3.3.1). Catalysed by citrate synthase: LXM64_06445.
(2) Citrate <=> Isocitrate. Citrate <=> cis-Aconitate + H2O (R01325, EC 4.2.1.3). Catalysed by aconitate hydratase: LXM64_09005. Then: Isocitrate <=> cis-Aconitate + H2O (R01900, EC 4.2.1.3). Catalysed by aconitate hydratase: LXM64_09005. Alternatively: Citrate <=> Isocitrate (R01324, EC 4.2.1.3). Catalysed by aconitate hydratase: LXM64_09005.
(3) Isocitrate => 2-Oxoglutarate. Isocitrate + NADP+ <=> Oxalosuccinate + NADPH + H+ (R01899, EC 1.1.1.42). Catalysed by isocitrate dehydrogenase: LXM64_12530. Then: Oxalosuccinate <=> 2-Oxoglutarate + CO2 (R00268, EC 1.1.1.42). Catalysed by isocitrate dehydrogenase: LXM64_12530. Alternatively: Isocitrate + NADP+ <=> 2-Oxoglutarate + CO2 + NADPH + H+ (R00267, EC 1.1.1.42). Catalysed by isocitrate dehydrogenase: LXM64_12530.
(4) 2-Oxoglutarate + Enzyme N6-(lipoyl)lysine => [Dihydrolipoyllysine-residue succinyltransferase] S-succinyldihydrolipoyllysine. 2-Oxoglutarate + Thiamin diphosphate <=> 3-Carboxy-1-hydroxypropyl-ThPP + CO2 (R00621, EC 1.2.4.2). Catalysed by multifunctional 2-oxoglutarate metabolism enzyme: LXM64_11765. Then: 3-Carboxy-1-hydroxypropyl-ThPP + Enzyme N6-(lipoyl)lysine <=> [Dihydrolipoyllysine-residue succinyltransferase] S-succinyldihydrolipoyllysine + Thiamin diphosphate (R03316, EC 1.2.4.2). Catalysed by multifunctional 2-oxoglutarate metabolism enzyme: LXM64_11765. Alternatively: 2-Oxoglutarate + Enzyme N6-(lipoyl)lysine <=> [Dihydrolipoyllysine-residue succinyltransferase] S-succinyldihydrolipoyllysine + CO2 (R01700, EC 1.2.4.2). Catalysed by multifunctional 2-oxoglutarate metabolism enzyme: LXM64_11765.
(5) [Dihydrolipoyllysine-residue succinyltransferase] S-succinyldihydrolipoyllysine <=> Succinyl-CoA + Enzyme N6-(dihydrolipoyl)lysine. Succinyl-CoA + Enzyme N6-(dihydrolipoyl)lysine <=> CoA + [Dihydrolipoyllysine-residue succinyltransferase] S-succinyldihydrolipoyllysine (R02570, EC 2.3.1.61). Catalysed by multifunctional 2-oxoglutarate metabolism enzyme: LXM64_11765.
(6) Enzyme N6-(dihydrolipoyl)lysine <=> Enzyme N6-(lipoyl)lysine. Enzyme N6-(dihydrolipoyl)lysine + NAD+ <=> Enzyme N6-(lipoyl)lysine + NADH + H+ (R07618, EC 1.8.1.4). Catalysed by dihydrolipoyl dehydrogenase: lpdA (LXM64_09095), lpdA (LXM64_10140).
(7) Succinyl-CoA <=> Succinate. ATP + Succinate + CoA <=> ADP + Orthophosphate + Succinyl-CoA (R00405, EC 6.2.1.5). Catalysed by succinyl-CoA synthetase alpha subunit: sucD (LXM64_12605); succinyl-CoA synthetase beta subunit: sucC (LXM64_12610).
(8) Succinate <=> Fumarate. Quinone + Succinate <=> Hydroquinone + Fumarate (R02164, EC 1.3.5.1). Catalysed by succinate dehydrogenase flavoprotein subunit: sdhA (LXM64_12290); succinate dehydrogenase iron-sulfur subunit: LXM64_12295; succinate dehydrogenase cytochrome b subunit: sdhC (LXM64_12280); succinate dehydrogenase membrane anchor subunit: LXM64_12285.
(9) Fumarate <=> (S)-Malate. (S)-Malate <=> Fumarate + H2O (R01082, EC 4.2.1.2). Catalysed by fumarate hydratase, class II: LXM64_05965.
(10) (S)-Malate => Oxaloacetate. (S)-Malate + NAD+ <=> Oxaloacetate + NADH + H+ (R00342, EC 1.1.1.37). Catalysed by malate dehydrogenase: LXM64_01260. Alternatively: (S)-Malate + Quinone <=> Oxaloacetate + Hydroquinone (R00361, EC 1.1.5.4). Catalysed by malate dehydrogenase (quinone): mqo (LXM64_04540).

Pyruvate oxidation, pyruvate => acetyl-CoA (module M00307, complete in this genome):
(1) Pyruvate + Thiamin diphosphate => 2-(alpha-Hydroxyethyl)thiamine diphosphate. Pyruvate + Thiamin diphosphate <=> 2-(alpha-Hydroxyethyl)thiamine diphosphate + CO2 (R00014, EC 1.2.4.1). Catalysed by pyruvate dehydrogenase E1 component: aceE (LXM64_09255).
(2) 2-(alpha-Hydroxyethyl)thiamine diphosphate + Enzyme N6-(lipoyl)lysine <=> [Dihydrolipoyllysine-residue acetyltransferase] S-acetyldihydrolipoyllysine + Thiamin diphosphate (R03270, EC 1.2.4.1). Catalysed by pyruvate dehydrogenase E1 component: aceE.
(3) [Dihydrolipoyllysine-residue acetyltransferase] S-acetyldihydrolipoyllysine <=> Acetyl-CoA + Enzyme N6-(dihydrolipoyl)lysine. Acetyl-CoA + Enzyme N6-(dihydrolipoyl)lysine <=> CoA + [Dihydrolipoyllysine-residue acetyltransferase] S-acetyldihydrolipoyllysine (R02569, EC 2.3.1.12). Catalysed by pyruvate dehydrogenase E2 component (dihydrolipoyllysine-residue acetyltransferase): sucB (LXM64_09100).
  Alternative to steps 1-3: Pyruvate => Acetyl-CoA. Pyruvate + CoA + NAD+ <=> Acetyl-CoA + CO2 + NADH + H+ (R00209, EC 1.2.1.104). Catalysed by pyruvate dehydrogenase E1 component: aceE; dihydrolipoyl dehydrogenase: lpdA; pyruvate dehydrogenase E2 component (dihydrolipoyllysine-residue acetyltransferase): sucB.
(4) Enzyme N6-(dihydrolipoyl)lysine <=> Enzyme N6-(lipoyl)lysine. Reaction R07618 (lpdA), as in step 6 of module M00009.

Further reactions:
  Oxaloacetate => Phosphoenolpyruvate. GTP + Oxaloacetate <=> GDP + Phosphoenolpyruvate + CO2 (R00431, EC 4.1.1.32). Catalysed by phosphoenolpyruvate carboxykinase (GTP): LXM64_12375.
  Oxaloacetate => Phosphoenolpyruvate. ITP + Oxaloacetate <=> IDP + Phosphoenolpyruvate + CO2 (R00726, EC 4.1.1.32). Catalysed by phosphoenolpyruvate carboxykinase (GTP): LXM64_12375.
  Pyruvate => Oxaloacetate. ATP + Pyruvate + HCO3- <=> ADP + Orthophosphate + Oxaloacetate (R00344, EC 6.4.1.1). Catalysed by pyruvate carboxylase: LXM64_10110.

Modules complete in this genome:
  Citrate cycle, first carbon oxidation, oxaloacetate => 2-oxoglutarate (M00010)
  Citrate cycle, second carbon oxidation, 2-oxoglutarate => oxaloacetate (M00011)
  Gluconeogenesis, oxaloacetate => fructose-6P (M00003)
  Citrate cycle (TCA cycle, Krebs cycle) (M00009)
  Pyruvate oxidation, pyruvate => acetyl-CoA (M00307)
  Methylcitrate cycle (M00982)
